Starch and sucrose metabolism in Chryseobacterium bernardetii
Subsystem of 1241978.5 (emmamglass/ProbioticsAndWomensHealth), a genome-scale metabolic model of Chryseobacterium bernardetii. It holds 12 reactions and 23 genes.
The model file names no subsystems; reactions are grouped by the subsystem or pathway that their identifiers have in BiGG, VMH, KEGG or MetaCyc, so a group may be only a fragment of its pathway.
The model names genes by KEGG entries, such as cben:EG339_15215. These are probably homologs, not this organism's own genes.

1. D-Glucoside glucohydrolase (rxn06403_c), EC 3.2.1.21
   H2O + D-Glucoside <-> D-Glucose + ROH  (cytosol)
   Genes: cben:EG339_15215 or bis:DXK01_002960 or cben:EG339_22200 or lpk:LACPI_0678 or cben:EG339_20600 or salh:HMF8227_00894 or mfol:DXT68_14260 or cben:EG339_16560

2. Alpha,Alpha-Trehalase (Vacuolar) (rxn30442_c), EC 3.2.1.28
   TRHL + H2O <-> 2 D-Glucose  (cytosol)
   Genes: cben:EG339_00920

3. Cellobiose Glucohydrolase (rxn33580_c), EC 3.2.1.21
   CELB + H2O <-> 2 beta-D-Glucose  (cytosol)
   Genes: cben:EG339_15215 or bis:DXK01_002960 or cben:EG339_22200 or lpk:LACPI_0678 or cben:EG339_20600 or salh:HMF8227_00894 or mfol:DXT68_14260 or cben:EG339_16560

4. Beta-Fructofuranosidase (rxn30018_c), EC 3.2.1.26
   6-Phosphosucrose + H2O <-> D-glucose-6-phosphate + D-Fructose  (cytosol)
   Genes: kpj:N559_3834

5. UDP glucuronic epimerase (rxn38824_c), EC 5.1.3.6
   UDPglucuronate <-> UDPgalacturonate  (cytosol)
   Genes: cben:EG339_05005 or deo:CAY53_10930

6. maltose glucohydrolase (rxn32595_c), EC 3.2.1.20
   Maltose + H2O <-> 2 ALPHA-D-GLUCOSE  (cytosol)
   Genes: gsr:GS3922_12440 or smiz:4412673_03642 or laci:CW733_16145

7. R06088 (rxn28256_c), EC 3.2.1.20, 3.2.1.26, 3.2.1.48
   Sucrose + H2O <-> FRUCTOSE + ALPHA-D-GLUCOSE  (cytosol)
   Genes: kpj:N559_3834 or gsr:GS3922_12440 or smiz:4412673_03642 or laci:CW733_16145

8. Hexokinase (rxn38344_c), EC 2.7.1.1, 2.7.1.4
   ATP + FRUCTOSE <-> ADP + H+ + 6-O-phosphonato-beta-D-fructofuranose  (cytosol)
   Genes: cben:EG339_20060

9. 1,4-alpha-D-Glucan:orthophosphate alpha-D-glucosyltransferase (rxn31426_c), EC 2.4.1.1
   Amylose + Glucose-1-phosphate <-> Phosphate + Starch  (cytosol)
   Genes: cben:EG339_08290 or cben:EG339_09925 or pfu:PF1108

10. Adenosine Diphosphate Glucose Pyrophosphorylase (rxn19776_c), EC 2.7.7.27
   ATP + Glucose-1-phosphate -> ADPglucose + PPi  (cytosol)
   Genes: cben:EG339_19255

11. beta-D-Glucose 1-phosphate 1,6-phosphomutase (rxn01967_c), EC 5.4.2.6
   beta-D-Glucose 1-phosphate <-> beta-D-Glucose 6-phosphate  (cytosol)
   Genes: carh:EGY05_16190 or fbt:D770_20020

12. Sucrose-Phosphatase (rxn31919_c), EC 3.1.3.24
   H2O + 6-Phosphosucrose -> Phosphate + Sucrose  (cytosol)
   Genes: slr:L21SP2_2635

Genes: cben:EG339_15215, bis:DXK01_002960, cben:EG339_22200, lpk:LACPI_0678, cben:EG339_20600, salh:HMF8227_00894, mfol:DXT68_14260, cben:EG339_16560, kpj:N559_3834, gsr:GS3922_12440, smiz:4412673_03642, laci:CW733_16145, cben:EG339_05005, deo:CAY53_10930, cben:EG339_08290, cben:EG339_09925, pfu:PF1108, cben:EG339_00920, cben:EG339_20060, cben:EG339_19255, carh:EGY05_16190, fbt:D770_20020, slr:L21SP2_2635